# Protein export - Viridibacillus arvi
KEGG pathway vij03060
Organism: Viridibacillus arvi (Prokaryotes > Bacteria > Bacilli > Viridibacillus)
The steps and any description are KEGG's general ones. This genome's genes are matched to them by orthology.
Class: Genetic Information Processing > Folding, sorting and degradation

Genes
  secY (JNUCC6_15525): preprotein translocase subunit SecY [K03076]
  secE (JNUCC6_15325): preprotein translocase subunit SecE [K03073]
  secG (JNUCC6_10965): preprotein translocase subunit SecG [K03075]
  secDF (JNUCC6_08750): protein translocase subunit SecDF [K12257]
  yajC (JNUCC6_08770): preprotein translocase subunit YajC [K03210]
  yidC (JNUCC6_01255): membrane protein insertase YidC [K03217]
  yidC (JNUCC6_12875): membrane protein insertase YidC [K03217]
  yidC (JNUCC6_14620): membrane protein insertase YidC [K03217]
  secA (JNUCC6_18400): preprotein translocase subunit SecA [K03070; EC 7.4.2.8]
  ffh (JNUCC6_19825): signal recognition particle protein [K03106; EC 3.6.5.4]
  ftsY (JNUCC6_19815): signal recognition particle-docking protein FtsY [K03110]
  JNUCC6_12625: twin-arginine translocase TatA/TatE family subunit [K03116]
  tatA (JNUCC6_13075): twin-arginine translocase TatA/TatE family subunit [K03116]
  tatC (JNUCC6_12620): twin-arginine translocase subunit TatC [K03118]
  tatC (JNUCC6_13070): twin-arginine translocase subunit TatC [K03118]
  lepB (JNUCC6_03295): signal peptidase I [K03100; EC 3.4.21.89]
  lepB (JNUCC6_13395): signal peptidase I [K03100; EC 3.4.21.89]
  lepB (JNUCC6_19855): signal peptidase I [K03100; EC 3.4.21.89]
  lspA (JNUCC6_19605): signal peptidase II [K03101; EC 3.4.23.36]
